Gut microbiome atlas model msp_0642: Glycine, serine and threonine metabolism
Organism: Proteobacteria bacterium CAG:495 (metagenomic species pangenome msp_0642)
8 reactions.
The model file names no subsystems; reactions are grouped by the subsystem or pathway that their identifiers have in BiGG, VMH, KEGG or MetaCyc, so a group may be only a fragment of its pathway.

1. ATP:L-aspartate 4-phosphotransferase (rxn00337), EC 2.7.2.4
   ATP + L-Aspartate + H+ <-> ADP + 4-Phospho-L-aspartate  (cytosol)

2. L-Aspartate-4-semialdehyde:NADP+ oxidoreductase (phosphorylating) (rxn01643), EC 1.2.1.11
   NADP + Phosphate + L-Aspartate4-semialdehyde <-> NADPH + 4-Phospho-L-aspartate  (cytosol)

3. 5,10-Methylenetetrahydrofolate:glycine hydroxymethyltransferase (rxn00692), EC 2.1.2.1
   H2O + Glycine + 5-10-Methylenetetrahydrofolate <-> L-Serine + Tetrahydrofolate  (cytosol)

4. L-serine ammonia-lyase (rxn00165), EC 4.2.1.13, 4.3.1.15, 4.3.1.17, 4.3.1.19
   L-Serine -> NH3 + Pyruvate  (cytosol)

5. CDPdiacylglycerol:L-serine 3-O-phosphatidyltransferase (rxn06044), EC 2.7.8.8
   L-Serine + CDP-diacylglycerol -> CMP + H+ + ps_BS  (cytosol)

6. 3-Phospho-D-glycerate:NAD+ 2-oxidoreductase (rxn01101), EC 1.1.1.95
   NADH + H+ + 3-Phosphonooxypyruvate -> NAD + 3-Phosphoglycerate  (cytosol)

7. dihydrolipoylprotein:NAD+ oxidoreductase (rxn06493), EC 1.8.1.4
   NAD + Dihydrolipolprotein <-> NADH + H+ + Lipoylprotein  (cytosol)

8. L-2,4-diaminobutanoate carboxy-lyase (rxn07465), EC 4.1.1.86
   H+ + L-2,4-Diaminobutyrate -> CO2 + 1,3-Propanediamine  (cytosol)